Organism: Allochromatium vinosum DSM 180, genome GCF_000025485.1 (Gammaproteobacteria); 7 of 9 orthologous groups of one pathway present.

- FolE2, GTP cyclohydrolase II (COG1469; EC 3.5.4.16): ALVIN_RS03800 (WP_012969989.1, 283 aa)
- NIF3, GTP cyclohydrolase II (COG0327; EC 3.5.4.16): ALVIN_RS00335 (WP_043795740.1, 250 aa)
- FolB, Dihydroneopterin aldolase (COG1539; EC 4.1.2.25): ALVIN_RS09100 (WP_012971032.1, 120 aa)
- FolK, 7,8-dihydro-6-hydroxymethylpterin-pyrophosphokinase (COG0801; EC 2.7.6.3): ALVIN_RS09440 (WP_012971095.1, 170 aa)
- FolP, Dihydropteroate synthase (COG0294; EC 2.5.1.15): ALVIN_RS10600 (WP_012971320.1, 278 aa)
- FolC, Folylpolyglutamate synthase/Dihydrofolate synthase (COG0285; EC 6.3.2.12;EC 6.3.2.17): ALVIN_RS07920 (WP_012970805.1, 432 aa)
- FolA, Dihydrofolate reductase (COG0262; EC 1.5.1.3): ALVIN_RS10705 (WP_012971342.1, 172 aa)
Not found in this genome: FolE (COG0302), PhoA (COG1785)

Pathway or system: Folate biosynthesis.
